Organism: Pedobacter terrae. Proteins placed by automatic annotation (unreviewed entries).

Member: tRNA (guanine(46)-N(7))-methyltransferase (EC 2.1.1.33). Genes: trmB (SAMN05421827_103232, A0A1G7RHR1)
  guanosine(46) in tRNA + S-adenosyl-L-methionine = N(7)-methylguanosine(46) in tRNA + S-adenosyl-L-homocysteine [RHEA:42708]

Pathway: N(7)-methylguanine-tRNA biosynthesis (trna modification) in Pedobacter terrae.
